Pathway: Terpenoid backbone biosynthesis - Moraxella nonliquefaciens
KEGG pathway mnn00900
Organism: Moraxella nonliquefaciens (Prokaryotes > Bacteria > other Gammaproteobacteria > Moraxella)
Genes are placed on KEGG's reference pathway by orthology. The organism may not use every step.
Only part of this genome's gene assignments is listed here.
Class: Metabolism > Metabolism of terpenoids and polyketides

C5 isoprenoid biosynthesis, non-mevalonate pathway (module M00096, partly present):
1) D-Glyceraldehyde 3-phosphate + Pyruvate <=> 1-Deoxy-D-xylulose 5-phosphate. Pyruvate + D-Glyceraldehyde 3-phosphate <=> 1-Deoxy-D-xylulose 5-phosphate + CO2 (R05636, EC 2.2.1.7). Catalysed by 1-deoxy-D-xylulose-5-phosphate synthase: I6G26_04400.
2) 1-Deoxy-D-xylulose 5-phosphate => 2-C-Methyl-D-erythritol 4-phosphate. 2-C-Methyl-D-erythritol 4-phosphate + NADP+ <=> 1-Deoxy-D-xylulose 5-phosphate + NADPH + H+ (R05688, EC 1.1.1.267). Catalysed by 1-deoxy-D-xylulose-5-phosphate reductoisomerase: I6G26_03905.
3) 2-C-Methyl-D-erythritol 4-phosphate => 4-(Cytidine 5'-diphospho)-2-C-methyl-D-erythritol. 2-C-Methyl-D-erythritol 4-phosphate + CTP <=> 4-(Cytidine 5'-diphospho)-2-C-methyl-D-erythritol + Diphosphate (R05633, EC 2.7.7.60). Catalysed by 2-C-methyl-D-erythritol 4-phosphate cytidylyltransferase: I6G26_05255.
4) 4-(Cytidine 5'-diphospho)-2-C-methyl-D-erythritol => 2-Phospho-4-(cytidine 5'-diphospho)-2-C-methyl-D-erythritol. 4-(Cytidine 5'-diphospho)-2-C-methyl-D-erythritol + ATP <=> 2-Phospho-4-(cytidine 5'-diphospho)-2-C-methyl-D-erythritol + ADP (R05634, EC 2.7.1.148). Catalysed by 4-diphosphocytidyl-2-C-methyl-D-erythritol kinase: ispE (I6G26_03505).
5) 2-Phospho-4-(cytidine 5'-diphospho)-2-C-methyl-D-erythritol => 2-C-Methyl-D-erythritol 2,4-cyclodiphosphate. 2-Phospho-4-(cytidine 5'-diphospho)-2-C-methyl-D-erythritol <=> 2-C-Methyl-D-erythritol 2,4-cyclodiphosphate + CMP (R05637, EC 4.6.1.12). Catalysed by 2-C-methyl-D-erythritol 2,4-cyclodiphosphate synthase: ispF (I6G26_06235).
6) 2-C-Methyl-D-erythritol 2,4-cyclodiphosphate => 1-Hydroxy-2-methyl-2-butenyl 4-diphosphate. 2-C-Methyl-D-erythritol 2,4-cyclodiphosphate + 2 Reduced ferredoxin <=> 1-Hydroxy-2-methyl-2-butenyl 4-diphosphate + H2O + 2 Oxidized ferredoxin (R08689, EC 1.17.7.1). Catalysed by (E)-4-hydroxy-3-methylbut-2-enyl-diphosphate synthase: ispG (I6G26_04700). Alternatively: 1-Hydroxy-2-methyl-2-butenyl 4-diphosphate + H2O + Oxidized flavodoxin <=> 2-C-Methyl-D-erythritol 2,4-cyclodiphosphate + Reduced flavodoxin (R10859, EC 1.17.7.3). Catalysed by (E)-4-hydroxy-3-methylbut-2-enyl-diphosphate synthase: ispG.
7) 1-Hydroxy-2-methyl-2-butenyl 4-diphosphate => Isopentenyl diphosphate. 1-Hydroxy-2-methyl-2-butenyl 4-diphosphate + 2 Reduced ferredoxin + 2 H+ <=> Isopentenyl diphosphate + 2 Oxidized ferredoxin + H2O (R05884, EC 1.17.7.4). Catalysed by 4-hydroxy-3-methylbut-2-en-1-yl diphosphate reductase: ispH (I6G26_04955).
8) Isopentenyl diphosphate <=> Dimethylallyl diphosphate. Reaction R01123.

C10-C20 isoprenoid biosynthesis, bacteria (module M00364, partly present):
1) Dimethylallyl diphosphate + Isopentenyl diphosphate => Geranyl diphosphate. Dimethylallyl diphosphate + Isopentenyl diphosphate <=> Diphosphate + Geranyl diphosphate (R01658, EC 2.5.1.1). Catalysed by farnesyl diphosphate synthase: I6G26_02740.
2) Geranyl diphosphate + Isopentenyl diphosphate => trans,trans-Farnesyl diphosphate. Geranyl diphosphate + Isopentenyl diphosphate <=> Diphosphate + trans,trans-Farnesyl diphosphate (R02003, EC 2.5.1.10). Catalysed by farnesyl diphosphate synthase: I6G26_02740.
3) trans,trans-Farnesyl diphosphate + Isopentenyl diphosphate => Geranylgeranyl diphosphate. Reaction R02061.

Further reactions:
  Acetyl-CoA <=> Acetoacetyl-CoA. 2 Acetyl-CoA <=> CoA + Acetoacetyl-CoA (R00238, EC 2.3.1.9). Catalysed by acetyl-CoA C-acetyltransferase: I6G26_06950.
  1-Hydroxy-2-methyl-2-butenyl 4-diphosphate => Dimethylallyl diphosphate. Dimethylallyl diphosphate + 2 Oxidized ferredoxin + H2O <=> 1-Hydroxy-2-methyl-2-butenyl 4-diphosphate + 2 Reduced ferredoxin + 2 H+ (R08210, EC 1.17.7.4). Catalysed by 4-hydroxy-3-methylbut-2-en-1-yl diphosphate reductase: ispH.
  trans,trans-Farnesyl diphosphate => di-trans,poly-cis-Undecaprenyl diphosphate. trans,trans-Farnesyl diphosphate + 8 Isopentenyl diphosphate <=> di-trans,poly-cis-Undecaprenyl diphosphate + 8 Diphosphate (R06447, EC 2.5.1.31). Catalysed by undecaprenyl diphosphate synthase: uppS (I6G26_03885).
  trans,trans-Farnesyl diphosphate => all-trans-Octaprenyl diphosphate. trans,trans-Farnesyl diphosphate + 5 Isopentenyl diphosphate <=> all-trans-Octaprenyl diphosphate + 5 Diphosphate (R09248, EC 2.5.1.90). Catalysed by octaprenyl-diphosphate synthase: I6G26_08625.
